Target: FAM157B
Organism: Homo sapiens
Evidence: text mining, prediction, high-throughput screens or automatic expansion of pathway diagrams; not curated as such by hand
Identifier: P0CG42
Protein name: Putative protein FAM157B

Text-mined or predicted regulation:
1. Transcription factors without a cited paper, each regulates transcription of FAM157B: CTCF, FOXP1 [PAZAR, DoRothEA confidence D]